Organism: Zavarzinia aquatilis. Proteins placed by automatic annotation (unreviewed entries).

Sub-pathway: sn-glycerol 3-phosphate from glycerol
Step 1 of 1: glycerol kinase (EC 2.7.1.30). Genes: glpK (DKG74_00805, A0A317EIX1)
  glycerol + ATP = sn-glycerol 3-phosphate + ADP + H(+) [RHEA:21644]

Pathway: glycerol degradation via glycerol kinase pathway (polyol metabolism) in Zavarzinia aquatilis.
